A KEGG organism pathway
Organism: Betta splendens (Siamese fighting fish) (Eukaryotes > Animals > Fishes > other Teleostei)
Projected from a reference pathway through KEGG orthologs, so not all of it need apply to this organism.

[Interactions and regulation (reference wiring, genes placed by orthology)]
- rfng group (rfng, lfng, mfng, 114859896 [FNG]) activates and inhibits notch1a group (notch1a, notch2, notch3, 114861860 [NOTCH1]).
- notch1a group activates dtx3lb.3 group (dtx3lb.3, dtx3, dtx1, dtx4a, dtx2, si:dkey-3h3.3, 114851382 [DTX], 114859100 [DTX]).
- notch1a group is linked to rbpjb/114848343 [RBPSUH]/114855492 [RBPSUH] via Notch intracellular domain.
- rbpjb/114848343 [RBPSUH]/114855492 [RBPSUH] induces expression of hes1 group (hes1, hes4, her12, 114844421 [HES1], 114855340 [HES5], 114855341 [HES5], 114855342 [HES5], 114855343 [HES5], 114855346 [HES5], 114855347 [HES5], 114855355 [HES5], 114855356 [HES5], 114856327 [HES5], 114856350 [HES5], 114858843 [HES5]), hey2 group (hey2, hey1, heyl, 114843741 [HEY]) and nrarpa.
- rbpjb/114848343 [RBPSUH]/114855492 [RBPSUH] binds snw1.
- dlc/114848081 [DLL] activates notch1a group.
- jag1b group (jag1b, jag2b, 114867540 [JAG1], 114848154 [JAG2]) activates and inhibits notch1a group.
- adam17a/adam17b activates notch1a group.
- numb/numbl inhibits notch1a group.
- itcha/114858841 [ITCH] inhibits notch1a group by ubiquitination.
- The complex of 114852335 [APH1] + psen1/psen2 + psenen + 114844952 [NCSTN] activates notch1a group.
- The complex of ep300a group (ep300a, crebbpa, ep300b, crebbpb, kat2a, kat2b) + maml3/maml1/zmp:0000001236 activates rbpjb/114848343 [RBPSUH]/114855492 [RBPSUH].
- dvl2 group (dvl2, 114843962 [DVL], 114858600 [DVL], 114868611 [DVL]) inhibits notch1a group.
- spen/si:ch1073-335m2.2 inhibits rbpjb/114848343 [RBPSUH]/114855492 [RBPSUH].
- The complex of hdac1/114848179 [HDAC1_2]/114849675 [HDAC1_2] + ctbp2a group (ctbp2a, ctbp1, 114845909 [CTBP], 114864206 [CTBP]) inhibits rbpjb/114848343 [RBPSUH]/114855492 [RBPSUH].
- hes1/hes4/114844421 [HES1] inhibits rbpjb/114848343 [RBPSUH]/114855492 [RBPSUH].
- The complex of hdac1/114848179 [HDAC1_2]/114849675 [HDAC1_2] + tle3b group (tle3b, tle2a, tle2b, tle3a, 114862584 [GRO], 114862588 [GRO]) inhibits rbpjb/114848343 [RBPSUH]/114855492 [RBPSUH].
- The complex of hdac1/114848179 [HDAC1_2]/114849675 [HDAC1_2] + cirsr + ncor2 inhibits rbpjb/114848343 [RBPSUH]/114855492 [RBPSUH].
- nrarpa inhibits rbpjb/114848343 [RBPSUH]/114855492 [RBPSUH].
- atxn1l group (atxn1l, zmp:0000000926, atxn1a, 114856061 [ATXN1]) inhibits rbpjb/114848343 [RBPSUH]/114855492 [RBPSUH].

[Genes]
- 114843962: segment polarity protein dishevelled [K02353]
- dvl2 (114850734): segment polarity protein dishevelled homolog DVL-2 [K02353]
- 114858600: segment polarity protein dishevelled [K02353]
- 114868611: segment polarity protein dishevelled [K02353]
- 114861860: Notch 1 [K02599]
- notch1a (114867060): Notch 1 [K02599]
- ctbp2a (114841816): C-terminal-binding protein 2a isoform X1 [K04496; EC 1.1.1.428]
- 114845909: C-terminal-binding protein 2 isoform X3 [K04496; EC 1.1.1.428]
- ctbp1 (114864018): C-terminal-binding protein 1 isoform X1 [K04496; EC 1.1.1.428]
- 114864206: C-terminal-binding protein 1 isoform X1 [K04496; EC 1.1.1.428]
- tle3b (114851943): transducin-like enhancer protein 3-B isoform X10 [K04497]
- tle2a (114854201): transducin-like enhancer protein 2a isoform X1 [K04497]
- tle2b (114854202): transducin-like enhancer protein 4 isoform X4 [K04497]
- tle3a (114857201): transducin-like enhancer protein 3-A isoform X1 [K04497]
- 114862584: transducin-like enhancer protein 4 isoform X1 [K04497]
- 114862588: transducin-like enhancer protein 1 isoform X1 [K04497]
- ep300a (114846151): histone acetyltransferase p300 isoform X1 [K04498; EC 2.3.1.48]
- crebbpa (114851074): CREB-binding protein isoform X1 [K04498; EC 2.3.1.48]
- ep300b (114860119): histone acetyltransferase p300 isoform X1 [K04498; EC 2.3.1.48]
- crebbpb (114861050): CREB binding protein b isoform X1 [K04498; EC 2.3.1.48]
- psen1 (114848802): presenilin-1 [K04505; EC 3.4.23.-]
- psen2 (114857686): presenilin 2 [K04522; EC 3.4.23.-]
- itcha (114855782): itchy E3 ubiquitin protein ligase a [K05632; EC 2.3.2.26]
- 114858841: E3 ubiquitin-protein ligase Itchy isoform X1 [K05632; EC 2.3.2.26]
- rfng (114845974): beta-1,3-N-acetylglucosaminyltransferase radical fringe [K05948; EC 2.4.1.222]
- 114859896: beta-1,3-N-acetylglucosaminyltransferase lunatic fringe-like isoform X1 [K05948; EC 2.4.1.222]
- lfng (114860343): beta-1,3-N-acetylglucosaminyltransferase lunatic fringe [K05948; EC 2.4.1.222]
- mfng (114861345): beta-1,3-N-acetylglucosaminyltransferase manic fringe [K05948; EC 2.4.1.222]
- 114848081: delta-like protein 4 isoform X1 [K06051]
- dlc (114867558): delta-like protein C [K06051]
- 114867540: jagged-1 [K06052]
- jag1b (114870518): jagged-1 [K06052]
- 114848343: recombining binding protein suppressor of hairless-like [K06053]
- 114855492: recombining binding protein suppressor of hairless-like protein [K06053]
- rbpjb (114866490): recombination signal binding protein for immunoglobulin kappa J region b [K06053]
- 114844421: transcription factor HES-1-like [K06054]
- hes1 (114854104): hairy-related 6 [K06054]
- hes4 (114859375): hairy-related 9 isoform X1 [K06054]
- 114855340: transcription factor HES-5-like [K06055]
- 114855341: transcription factor HES-5-like [K06055]
- 114855342: transcription factor HES-5-like [K06055]
- 114855343: transcription factor HES-5-like [K06055]
- 114855346: transcription factor HES-5-like [K06055]
- 114855347: transcription factor HES-5-like [K06055]
- 114855355: transcription factor HES-5-like [K06055]
- 114855356: transcription factor HES-5-like [K06055]
- 114856327: transcription factor HES-5-like [K06055]
- 114856350: transcription factor HES-5-like [K06055]
- 114858843: transcription factor HES-5-like [K06055]
- her12 (114858873): hairy-related 12 [K06055]
- numb (114848799): numb [K06057]
- numbl (114867798): numb [K06057]
- si:dkey-3h3.3 (114846001): E3 ubiquitin-protein ligase DTX3L isoform X1 [K06058; EC 2.3.2.27]
- 114851382: E3 ubiquitin-protein ligase DTX1-like isoform X1 [K06058; EC 2.3.2.27]
- dtx3lb.3 (114856392): E3 ubiquitin-protein ligase DTX3L [K06058; EC 2.3.2.27]
- dtx3 (114859098): probable E3 ubiquitin-protein ligase DTX3 [K06058; EC 2.3.2.27]
- 114859100: probable E3 ubiquitin-protein ligase DTX3 [K06058; EC 2.3.2.27]
- dtx1 (114863278): E3 ubiquitin-protein ligase DTX1 isoform X2 [K06058; EC 2.3.2.27]
- dtx4a (114866689): E3 ubiquitin-protein ligase DTX4a isoform X2 [K06058; EC 2.3.2.27]
- dtx2 (114869507): probable E3 ubiquitin-protein ligase DTX2 isoform X1 [K06058; EC 2.3.2.27]
- adam17a (114847944): disintegrin and metalloproteinase domain-containing protein 17a isoform X2 [K06059; EC 3.4.24.86]
- adam17b (114849978): disintegrin and metalloproteinase domain-containing protein 17 [K06059; EC 3.4.24.86]
- maml3 (114853832): mastermind [K06061]
- maml1 (114864443): mastermind [K06061]
- zmp:0000001236 (114868598): mastermind [K06061]
- kat2a (114860768): histone acetyltransferase KAT2A [K06062; EC 2.3.1.48]
- kat2b (114865388): histone acetyltransferase KAT2B isoform X1 [K06062; EC 2.3.1.48]
- snw1 (114849860): SNW domain-containing protein 1 [K06063]
- ncor2 (114861537): nuclear receptor corepressor 2 isoform X1 [K06065]
- cirsr (114846784): CBF1 interacting corepressor [K06066]
- 114848179: probable histone deacetylase 1-B [K06067; EC 3.5.1.98]
- 114849675: histone deacetylase 2 [K06067; EC 3.5.1.98]
- hdac1 (114865711): histone deacetylase 1 [K06067; EC 3.5.1.98]
- psenen (114843398): presenilin enhancer 2 [K06170]
- 114844952: LOW QUALITY PROTEIN: nicastrin [K06171]
- 114852335: gamma-secretase subunit APH-1 [K06172]
- 114843741: hairy/enhancer-of-split related with YRPW motif protein 1-like [K09091]
- hey2 (114850146): hairy/enhancer-of-split related with YRPW motif protein 2 [K09091]
- hey1 (114866044): hairy/enhancer-of-split related with YRPW motif protein 1 [K09091]
- heyl (114866212): hairy/enhancer-of-split related with YRPW motif-like protein isoform X2 [K09091]
- notch2 (114852929): Notch 2 [K20994]
- notch3 (114860352): Notch 3 [K20995]
- 114848154: jagged-2 [K21635]
- jag2b (114849541): jagged-2 [K21635]
- atxn1l (114852247): ataxin-1 [K23616]
- 114856061: ataxin-1 [K23616]
- zmp:0000000926 (114858286): ataxin-1 [K23616]
- atxn1a (114865230): ataxin-1 [K23616]
- si:ch1073-335m2.2 (114855805): msx2-interacting protein isoform X1 [K25100]
- spen (114858977): msx2-interacting protein isoform X1 [K25100]
- nrarpa (114866855): Notch-regulated ankyrin repeat-containing protein [K26480]

The pathway described above: Notch signaling pathway - Betta splendens (Siamese fighting fish)
KEGG pathway bspl04330
Class: Environmental Information Processing > Signal transduction
